Organism: Enterococcus rotai. Proteins placed by automatic annotation (unreviewed entries).

Member: aldose 1-epimerase (EC 5.1.3.3). Genes: ATZ35_11690 (A0A0U2VJT6)
  alpha-D-glucose = beta-D-glucose [RHEA:10264]

Pathway: hexose metabolism (carbohydrate metabolism) in Enterococcus rotai.
